Organism: Salegentibacter mishustinae. Proteins placed by automatic annotation (unreviewed entries).

Sub-pathway: L-threonine from L-aspartate
Step 1 of 5: aspartate kinase (EC 2.7.2.4). Genes: APR42_11735 (A0A0Q9Z2Y9), APR42_10100 (A0A0Q9ZEM0)
  L-aspartate + ATP = 4-phospho-L-aspartate + ADP [RHEA:23776]
Step 1 of 5: aspartate kinase (EC 2.7.2.4); homoserine dehydrogenase (EC 1.1.1.3). Genes: APR42_04510 (A0A0Q9Z8B4)
  L-aspartate + ATP = 4-phospho-L-aspartate + ADP [RHEA:23776]
  L-homoserine + NAD(+) = L-aspartate 4-semialdehyde + NADH + H(+) [RHEA:15757]
  L-homoserine + NADP(+) = L-aspartate 4-semialdehyde + NADPH + H(+) [RHEA:15761]
Step 2 of 5: aspartate-semialdehyde dehydrogenase (EC 1.2.1.11). Genes: asd (APR42_14220, A0A0Q9ZIL5)
  L-aspartate 4-semialdehyde + phosphate + NADP(+) = 4-phospho-L-aspartate + NADPH + H(+) [RHEA:24284]
Step 3 of 5: homoserine dehydrogenase (EC 1.1.1.3). Genes: APR42_02280 (A0A0Q9ZCA3)
  L-homoserine + NAD(+) = L-aspartate 4-semialdehyde + NADH + H(+) [RHEA:15757]
  L-homoserine + NADP(+) = L-aspartate 4-semialdehyde + NADPH + H(+) [RHEA:15761]
Step 4 of 5: homoserine kinase (EC 2.7.1.39). Genes: thrB (APR42_04515, A0A0Q9ZJZ1)
  L-homoserine + ATP = O-phospho-L-homoserine + ADP + H(+) [RHEA:13985]
Step 5 of 5: threonine synthase (EC 4.2.3.1). Genes: APR42_04520 (A0A0Q9ZGF6)
  O-phospho-L-homoserine + H2O = L-threonine + phosphate [RHEA:10840]

Pathway: L-threonine biosynthesis (amino-acid biosynthesis) in Salegentibacter mishustinae.
